Organism: Taenia asiatica. Proteins placed by automatic annotation (unreviewed entries).

Other members. Genes: TASK_LOCUS574 (A0A158R6N6), TASK_LOCUS7536 (A0A158R9N6)

Pathway: glycogen metabolism (glycan biosynthesis) in Taenia asiatica.
